L-proline degradation into L-glutamate in Paraburkholderia phymatum STM815

Class: Amino-acid degradation. Proteins placed by automatic annotation (unreviewed entries).

Sub-pathway: L-glutamate from L-proline
Step 2 of 2: L-glutamate gamma-semialdehyde dehydrogenase (EC 1.2.1.88); proline dehydrogenase (EC 1.5.5.2). Genes: Bphy_3018 (B2JJ86)
  L-glutamate 5-semialdehyde + NAD(+) + H2O = L-glutamate + NADH + 2 H(+) [RHEA:30235]
  L-proline + a quinone = (S)-1-pyrroline-5-carboxylate + a quinol + H(+) [RHEA:23784]
